Rgs10
Organism: Rattus norvegicus (translated from human by orthology)
Evidence: text mining, prediction, high-throughput screens or automatic expansion of pathway diagrams; not curated as such by hand
Identifier: P49806
Protein name: Regulator of G protein signaling 10

Text-mined or predicted regulation:
1. Prkcb (Protein kinase C beta type) acts on Rgs10 [NetworKIN; PMID 17570479]
2. Zfp263 regulates transcription of Rgs10 [ENCODE-proximal, PAZAR, DoRothEA confidence D; PMID 19887448]
3. Transcription factors without a cited paper, each regulates transcription of Rgs10: A0A8I5ZMQ8, Ets1, Foxa1, Hnf4a, Mitf, Tal1, Tfap2c [PAZAR, DoRothEA confidence D]; A0A8I5ZY95, Bcl6, Crem, Esr2, Nfkb1, Pax5, Stat5b, Zc3h8 [ReMap, DoRothEA confidence D]; E2f4 [HOCOMOCO, JASPAR, PAZAR, DoRothEA confidence C]; Esr1 [ENCODE-proximal, PAZAR, DoRothEA confidence D]; Fli1, Maf [ARACNe-GTEx, ReMap, DoRothEA confidence C]; Neurod1 [HOCOMOCO, ReMap, DoRothEA confidence C]; Spi1 [ARACNe-GTEx, PAZAR, DoRothEA confidence D]